Sphingolipid metabolism in Taeniopygia guttata

Class: Lipid metabolism. Proteins placed by automatic annotation (unreviewed entries).

Member: sphingomyelin phosphodiesterase (EC 3.1.4.12). Genes: SMPD3 (H0Z9B2)
  a sphingomyelin + H2O = phosphocholine + an N-acylsphing-4-enine + H(+) [RHEA:19253]
  an N-(acyl)-sphingosylphosphocholine + H2O = an N-acyl-sphingoid base + phosphocholine + H(+) [RHEA:45300]
  1-hexadecanoyl-sn-glycero-3-phosphocholine + H2O = 1-hexadecanoyl-sn-glycerol + phosphocholine + H(+) [RHEA:41119]
  1-O-octadecyl-sn-glycero-3-phosphocholine + H2O = 1-O-octadecyl-sn-glycerol + phosphocholine + H(+) [RHEA:39923]
  a sphingosylphosphocholine + H2O = a sphingoid base + phosphocholine + H(+) [RHEA:45296]
  N-(hexadecanoyl)-sphing-4-enine-1-phosphocholine + H2O = N-hexadecanoylsphing-4-enine + phosphocholine + H(+) [RHEA:45644]
  N-(15Z-tetracosenoyl)sphing-4-enine-1-phosphocholine + H2O = N-(15Z-tetracosenoyl)-sphing-4-enine + phosphocholine + H(+) [RHEA:45320]
  N-(tetracosanoyl)-sphing-4-enine-1-phosphocholine + H2O = N-tetracosanoyl-sphing-4-enine + phosphocholine + H(+) [RHEA:45324]
Member: ceramidase (EC 3.5.1.23). Genes: ACER1 (A0A674G6U8), ENSTGUG00000019762.1 (A0A674G8Q9), ACER3 (A0A674GLX4)
  an N-acylsphing-4-enine + H2O = sphing-4-enine + a fatty acid [RHEA:20856]
  N-(9Z-octadecenoyl)-sphing-4-enine + H2O = sphing-4-enine + (9Z)-octadecenoate [RHEA:41299]
  an N-acylsphinganine + H2O = sphinganine + a fatty acid [RHEA:33551]
Member. Genes: CERS4 (H0YP77), CERS5 (H0YZF3), CERS2 (H0Z2T2), CERS3 (H0ZET9), CERS6 (A0A674GEV6)
  sphinganine + octadecanoyl-CoA = N-(octadecanoyl)-sphinganine + CoA + H(+) [RHEA:36547]
Member. Genes: UGCG (H0YSQ0)
  UDP-alpha-D-xylose + an N-acylsphing-4-enine = a beta-D-xylosyl-(1<->1')-N-acylsphing-4-enine + UDP + H(+) [RHEA:70243]
  N-(9Z-octadecenoyl)-sphing-4-enine + UDP-alpha-D-xylose = beta-D-xylosyl-(1<->1')-N-(9Z-octadecenoyl)-sphing-4-enine + UDP + H(+) [RHEA:70247]
Other members. Genes: ENSTGUG00000011153.2 (H0ZLL9)
